Organism: Xenopus tropicalis

Receptors in cell-cell communication lists:
- npffr1: listed by ConnectomeDB2025; inferred from the human pair; PMID 23911743
- npffr2: listed by ConnectomeDB2025; inferred from the human pair; PMID 23911743
- prlhr: listed by ConnectomeDB2025; inferred from the human pair; PMID 11030716, 9607765

Ligand: prlh